Protein export - Thermoanaerobacter italicus
KEGG pathway tit03060
Organism: Thermoanaerobacter italicus (Prokaryotes > Bacteria > Clostridia > Thermoanaerobacter)
Genes are placed on KEGG's reference pathway by orthology. The organism may not use every step.
Class: Genetic Information Processing > Folding, sorting and degradation

The protein export is the active transport of proteins from the cytoplasm to the exterior of the cell, or to the periplasmic compartment in Gram-negative bacteria. The sec dependent pathway is the general protein export system that transports newly synthesized proteins into or across the cell membrane. The translocation channel is formed from a conserved trimeric membrane protein complex, called the Sec61/SecY complex. The twin-arginine translocation (Tat) pathway is another protein transport system that transports folded proteins in bacteria, archaea, and chloroplasts. Many Tat systems comprise three functionally different membrane proteins, TatA, TatB, and TatC, but TatA and TatE seem to have overlapping functions, with TatA having by far the more important role.

## Genes
- Thit_1953: preprotein translocase, SecY subunit [K03076]
- Thit_1989: preprotein translocase, SecE subunit [K03073]
- Thit_1549: preprotein translocase, SecG subunit [K03075]
- Thit_1016: protein-export membrane protein SecD [K03072]
- Thit_1017: protein-export membrane protein SecF [K03074]
- Thit_1011: preprotein translocase, YajC subunit [K03210]
- Thit_2404: membrane protein insertase, YidC/Oxa1 family [K03217]
- Thit_0518: preprotein translocase, SecA subunit [K03070; EC 7.4.2.8]
- Thit_1256: signal recognition particle protein [K03106; EC 3.6.5.4]
- ffs (Thit_R0006): SRP RNA; RNA component of signal recognition particle [K01983]
- Thit_1258: signal recognition particle-docking protein FtsY [K03110]
- Thit_0027: signal peptidase I [K03100; EC 3.4.21.89]
- Thit_1343: lipoprotein signal peptidase [K03101; EC 3.4.23.36]
